Phenylpropanoid biosynthesis in Drosophila yakuba
Subsystem of Path2Models BMID000000140701, a genome-scale metabolic model of Drosophila yakuba. It holds 3 reactions and 2 genes.
The model assigns no subsystems; reactions are grouped by the KEGG pathway of their KEGG reaction, so a group may be only a fragment of its pathway. Arrows are two-way because the pipeline did not curate directions.

- 4-hydroxycinnamyl alcohol <=> p-hydroxyphenyl lignin in the intracellular. Donor:hydrogen-peroxide oxidoreductase (EC 1.11.1.21, 1.11.1.7), encoded by Prx6a or LOC120320852.
- coniferol <=> guaiacyl lignin in the intracellular. Donor:hydrogen-peroxide oxidoreductase (EC 1.11.1.21, 1.11.1.7), encoded by Prx6a or LOC120320852.
- sinapyl alcohol <=> syringal lignin in the intracellular. Donor:hydrogen-peroxide oxidoreductase (EC 1.11.1.21, 1.11.1.7), encoded by Prx6a or LOC120320852.